maker-scaffold00005-snap-gene-2.51 targets
Castanea mollissima, PlantRegMap

Genes with the motif in their promoter (1730):
g68925 g34462 g25453 g13836 g17125 maker-scaffold07969-augustus-gene-0.6 g58858 g45747 g48730 g29583 g50117 maker-scaffold05682-augustus-gene-0.12 g54174 g37308 g41019 g55230 g29354 g27613 g34631 g24491 g22325 g48280 g39836 g20072 g56601
g18608 maker-scaffold00013-snap-gene-0.34 g24493 g50346 g6262 g16034 augustus_masked-scaffold00817-abinit-gene-0.9 g4610 g64870 maker-scaffold03210-augustus-gene-0.20 g48807 g33496 maker-scaffold00419-augustus-gene-0.35 g32863 g12401 g58667 g45318 g12205 maker-scaffold28268-snap-gene-0.4 g65220 g38450 augustus_masked-scaffold07163-abinit-gene-0.1 g37129 g6786 maker-scaffold00556-snap-gene-0.34
g59361 g66678 maker-scaffold14010-snap-gene-0.3 g53513 maker-scaffold00901-snap-gene-0.35 g34890 g64849 g7954 g73124 maker-scaffold08019-snap-gene-0.23 g6840 g10074 maker-scaffold00364-snap-gene-0.57 g50499 g32533 g14521 g15114 g48060 maker-scaffold08163-augustus-gene-0.11 g15426 maker-scaffold18863-augustus-gene-0.3 g18549 g53423 g14955 maker-scaffold00058-snap-gene-0.45
g66366 maker-scaffold07217-augustus-gene-0.10 g43263 snap_masked-scaffold40279-abinit-gene-0.2 g78608 g15511 maker-scaffold18194-snap-gene-0.3 g36301 augustus_masked-scaffold05650-abinit-gene-0.0 g44993 g31544 g1316 maker-scaffold14893-augustus-gene-0.6 g20218 g48334 g34412 g60931 g33101 g5603 g1947 g23713 g31764 g42848 g22067 g21806
g6863 g64294 g14712 augustus_masked-scaffold01585-abinit-gene-0.7 g10784 g12037 g20049 g29050 g59746 augustus_masked-scaffold04068-abinit-gene-0.6 augustus_masked-scaffold05752-abinit-gene-0.3 g64244 g51072 g19568 g8842 g63685 g67582 g69597 g56242 g55411 g40653 g62829 augustus_masked-scaffold08630-abinit-gene-0.2 g25888 g14143
g18196 maker-scaffold08238-snap-gene-0.15 g24908 g56873 g66105 maker-scaffold19766-augustus-gene-0.4 g30852 g15360 maker-scaffold06049-snap-gene-0.13 g8277 g64528 g61890 g24924 g22463 g59588 g48891 g71414 g74354 g24090 g20653 g9922 g24085 maker-scaffold09623-augustus-gene-0.11 g24161 g44961
g66081 g50176 g41643 g29856 augustus_masked-scaffold02472-abinit-gene-0.7 maker-scaffold06640-snap-gene-0.11 g46509 g70051 g48470 g12283 g44999 g59651 maker-scaffold11961-snap-gene-0.11 g49492 g28804 g61098 g19356 maker-scaffold06984-augustus-gene-0.7 g29087 maker-scaffold00250-snap-gene-0.36 maker-scaffold06146-augustus-gene-0.2 g12780 g57517 g9530 maker-scaffold04500-augustus-gene-0.15
g11735 g6245 g2906 g25702 g28798 g46375 augustus_masked-scaffold02257-abinit-gene-0.5 g2951 g50067 g54939 g52790 maker-scaffold07290-snap-gene-0.11 g12501 g40035 g35592 g13703 g28113 augustus_masked-scaffold38574-abinit-gene-0.0 g25208 g24343 g32592 g42350 g74585 g76531 g30983
augustus_masked-scaffold00764-abinit-gene-0.5 g28024 g3972 g5506 g24213 g65275 g2854 g22054 g69447 g35989 g53648 g12712 g39981 g3034 maker-scaffold01437-augustus-gene-0.27 maker-scaffold07601-augustus-gene-0.7 g42634 g10685 g29280 g50504 maker-scaffold04983-augustus-gene-0.19 g53267 g36217 g19881 g41605
g13573 augustus_masked-scaffold22389-abinit-gene-0.0 g29263 g46819 g65601 maker-scaffold02646-snap-gene-0.23 g65026 g15263 g65019 g15521 g46512 augustus_masked-scaffold02567-abinit-gene-0.3 g74828 g23264 g65364 g54629 g37857 g14049 g68740 maker-scaffold05191-augustus-gene-0.10 g21138 g21732 g69669 g28602 g73117
g71579 g57866 g46638 g39595 g70227 g59019 g5978 g16332 g62941 g12975 g68471 g52295 maker-scaffold30682-augustus-gene-0.2 g22016 g6438 g41316 g40427 g2824 g18177 g26367 g14217 g2398 g16376 maker-scaffold00042-snap-gene-1.44 g72335
g21547 g23408 g58259 g13727 g75964 maker-scaffold28736-augustus-gene-0.2 g74025 g44990 g29507 maker-scaffold01293-augustus-gene-0.30 augustus_masked-scaffold01516-abinit-gene-0.6 g51514 augustus_masked-scaffold01202-abinit-gene-0.9 g12914 g28059 g14306 g62903 g18287 g34660 g21162 g63047 g55650 g17309 g32685 g61551
g40752 g28975 g28761 g9719 maker-scaffold00630-snap-gene-0.33 g26788 g6982 g59918 snap_masked-scaffold04174-abinit-gene-0.14 snap_masked-scaffold04137-abinit-gene-0.7 g40511 g68394 g18747 g5602 g64434 g50639 g68973 maker-scaffold02316-augustus-gene-0.28 maker-scaffold00078-snap-gene-1.48 g28792 g18871 g72623 g66859 g1259 g60430
maker-scaffold00097-augustus-gene-0.30 g8179 g67960 g2893 maker-scaffold05577-augustus-gene-0.15 g21932 g63090 g57883 g68304 g25534 g2248 g18096 g49938 g30820 g46632 g29202 g3114 g16395 g56217 g7994 g65432 g41714 augustus_masked-scaffold06495-abinit-gene-0.1 g5905 g42855
g32169 maker-scaffold02031-augustus-gene-0.24 snap_masked-scaffold08881-abinit-gene-0.8 g6841 g3384 g38199 maker-scaffold01925-snap-gene-0.31 g56205 g41677 g10948 maker-scaffold04348-augustus-gene-0.19 g76804 g40334 g13785 g42703 g29365 g38273 g37585 g49101 g11432 g34608 maker-scaffold04614-augustus-gene-0.7 g11122 g16052 g44379
maker-scaffold03378-augustus-gene-0.28 g76135 g1401 g19172 g56756 g27694 g44575 g30545 augustus_masked-scaffold04232-abinit-gene-0.7 g68040 g31854 snap_masked-scaffold03592-abinit-gene-0.13 maker-scaffold14016-augustus-gene-0.5 augustus_masked-scaffold03368-abinit-gene-0.1 maker-scaffold04146-snap-gene-0.22 g62265 g17334 augustus_masked-scaffold02019-abinit-gene-0.7 g9975 g32117 g60996 g63958 g36117 g42979 g36624
g24789 snap_masked-scaffold09512-abinit-gene-0.4 g73966 g14517 g11342 g64220 g48182 augustus_masked-scaffold09257-abinit-gene-0.1 g69629 g43064 g4257 g25774 g1528 g20866 maker-scaffold05750-snap-gene-0.17 maker-scaffold13319-augustus-gene-0.8 maker-scaffold01331-augustus-gene-0.30 g48954 maker-scaffold01089-augustus-gene-0.34 g65363 g5105 g17362 g33360 augustus_masked-scaffold24785-abinit-gene-0.1 g866
g26311 g29589 maker-scaffold00528-snap-gene-0.36 g3725 g18618 maker-scaffold23662-augustus-gene-0.2 snap_masked-scaffold09844-abinit-gene-0.2 snap_masked-scaffold09015-abinit-gene-0.7 g8369 g37927 g52116 g8974 g32906 g42954 g8600 g58456 g58836 g14937 g18302 g3110 maker-scaffold02506-snap-gene-0.19 augustus_masked-scaffold02999-abinit-gene-0.7 g54379 g51882 g9014
g1754 g46300 maker-scaffold02345-augustus-gene-0.24 g4011 snap_masked-scaffold22691-abinit-gene-0.1 g707 g14061 maker-scaffold00586-augustus-gene-0.42 g16915 g60422 g53443 g7062 g58763 g7090 g43165 g65142 g50084 g40636 g44270 g7692 g1470 maker-scaffold15261-augustus-gene-0.8 g65205 g35845 g19351
g965 g9680 g17013 maker-scaffold00048-snap-gene-1.53 snap_masked-scaffold09191-abinit-gene-0.7 g55647 augustus_masked-scaffold32124-abinit-gene-0.0 g9694 g22432 g35829 g71088 g1143 g20200 maker-scaffold00167-snap-gene-0.47 g8468 g62051 g51898 g20685 maker-scaffold04467-augustus-gene-0.9 g50238 g28757 g21262 g11026 maker-scaffold26622-augustus-gene-0.2 g56830
g55706 g41023 g30510 maker-scaffold08237-augustus-gene-0.12 g41115 g44657 g52373 g59375 g27147 g24327 g49975 g11133 g26756 g38159 g41838 g9329 g5251 g65684 g11461 g26853 g6380 g46036 g14831 g67787 g23935
g80250 maker-scaffold02190-snap-gene-0.27 g62369 g73932 g52639 g14226 g9415 g36690 snap_masked-scaffold13121-abinit-gene-0.2 g43589 g45765 g37769 g37560 augustus_masked-scaffold11111-abinit-gene-0.0 g61997 g65869 g23277 g5825 g65960 g30319 g55287 g63895 g59397 g36600 g43761
g46620 g49826 g48227 g42168 g68548 maker-scaffold06268-snap-gene-0.12 snap_masked-scaffold14657-abinit-gene-0.5 g72502 g32251 g47092 g55189 maker-scaffold05055-snap-gene-0.11 g49663 g34896 maker-scaffold01097-augustus-gene-0.38 g21391 g33404 g39731 g38780 g54380 g14248 g62472 g31727 g46699 g44180
g40672 g13286 g49499 g35064 g73577 g17405 g68303 g3971 g27500 g43250 g48865 g528 g17635 maker-scaffold00623-augustus-gene-0.33 snap_masked-scaffold00561-abinit-gene-0.39 g44373 g10764 g57672 g52852 g51541 g54584 augustus_masked-scaffold11877-abinit-gene-0.1 maker-scaffold12262-augustus-gene-0.8 g70352 g28052
g10841 maker-scaffold00489-augustus-gene-1.12 g29201 g52926 g73934 g60104 g48217 g19352 g61061 g39148 g20325 g11678 g29176 maker-scaffold03161-snap-gene-0.17 g17688 g19693 g73613 g1396 g70458 g11533 g52589 g78029 g26157 maker-scaffold18793-snap-gene-0.5 g5883
g23240 maker-scaffold03913-augustus-gene-0.23 g54455 g40501 maker-scaffold02816-snap-gene-0.21 g11384 maker-scaffold00073-snap-gene-1.43 g4484 g56247 g8914 g13866 g28707 g38606 g50883 g68413 g11111 g61124 g13662 g68053 g50174 maker-scaffold01818-augustus-gene-0.25 g56839 g18634 g5767 g11029
g30383 g18493 g35774 g32897 g7987 g24469 g68284 g75953 g21062 g61379 g40985 g10299 g36218 g23988 augustus_masked-scaffold19755-abinit-gene-0.1 maker-scaffold30853-snap-gene-0.4 g2337 g70952 g21041 g65907 g52419 g28291 maker-scaffold10673-augustus-gene-0.9 g14818 g66328
g30235 g40886 maker-scaffold05277-augustus-gene-0.8 g19243 g34120 g55446 maker-scaffold00085-snap-gene-1.45 g32766 g15747 g9825 g16864 g1461 g48411 augustus_masked-scaffold00099-abinit-gene-0.16 g68549 g31098 g25070 g61887 g58040 maker-scaffold02471-snap-gene-0.29 g68332 g70296 g22152 g40992 maker-scaffold06906-snap-gene-0.18
g17019 g18206 maker-scaffold35426-augustus-gene-0.4 g45945 g45191 augustus_masked-scaffold01724-abinit-gene-0.8 g64896 g72285 maker-scaffold15934-snap-gene-0.6 g18203 g78152 g28676 maker-scaffold00046-augustus-gene-1.28 g71068 g4119 g15444 g29274 maker-scaffold01141-augustus-gene-0.26 augustus_masked-scaffold16775-abinit-gene-0.0 g57956 g10996 maker-scaffold08779-snap-gene-0.12 g4378 g13161 g24335
g20158 g19498 g35765 g20079 g52924 g1187 g37007 g5437 g37266 g6570 g14785 g30630 g61527 g66359 g3479 g75823 g67742 g17631 g50737 g6059 g58186 g1183 g3688 g35056 g70883
g40228 g65166 g35915 g15885 g55932 g54525 g43954 g27442 g60321 g4174 g37643 g25329 g7536 g6150 snap_masked-scaffold02717-abinit-gene-0.17 g69459 g67715 g50924 g65459 g12951 g4773 maker-scaffold08427-snap-gene-0.16 g21192 g65522 g31271
maker-scaffold08341-snap-gene-0.10 augustus_masked-scaffold17325-abinit-gene-0.0 g50552 g20353 g61731 g45763 g61333 g15155 g74475 maker-scaffold00630-snap-gene-0.29 g21808 g38080 g2044 g12735 g33448 g43247 g12459 g64844 g55930 g12611 g20837 maker-scaffold17411-snap-gene-0.5 g49812 g59789 g50886
g48712 g9891 g9905 g57266 augustus_masked-scaffold11376-abinit-gene-0.1 g63583 g13564 g25885 g7386 g46973 maker-scaffold25141-snap-gene-0.2 g55234 g31256 g53550 maker-scaffold01534-snap-gene-0.19 maker-scaffold00047-augustus-gene-1.34 g34868 augustus_masked-scaffold07433-abinit-gene-0.1 g65485 augustus_masked-scaffold21862-abinit-gene-0.0 g16813 g15078 g45277 g44166 g8954
maker-scaffold01898-snap-gene-0.37 g53 g29519 g2292 augustus_masked-scaffold20043-abinit-gene-0.1 maker-scaffold03541-snap-gene-0.19 g11160 g10363 maker-scaffold00729-snap-gene-0.45 g64012 g21587 snap_masked-scaffold00675-abinit-gene-0.36 g7299 g55759 g2792 g18581 g31274 g70208 g40239 g32350 snap_masked-scaffold14316-abinit-gene-0.4 g35282 g48508 g56252 g18009
g8118 g45008 g15279 maker-scaffold08281-snap-gene-0.9 g71476 g29688 g29230 g62573 g76337 g76006 g25842 maker-scaffold09521-snap-gene-0.13 g15090 g78889 g36526 g42053 g48985 g57518 g38311 g17341 g31293 maker-scaffold02401-augustus-gene-0.18 g1599 g71264 g45598
g44903 g31208 g49496 g30885 g2995 g11340 maker-scaffold00609-snap-gene-0.35 g49385 g57950 g47099 g27906 g42781 g48033 g66164 g17424 g74398 g1243 g13734 g24574 g16673 g58048 g23191 g30853 g23420 g24151
g28448 g71029 g67378 g40744 g41409 g73770 augustus_masked-scaffold29870-abinit-gene-0.0 g15471 maker-scaffold16492-augustus-gene-0.5 g38812 g6965 maker-scaffold16547-snap-gene-0.3 g61755 g42128 g65385 g21662 g7500 g70357 g72682 g55789 g76114 augustus_masked-scaffold14983-abinit-gene-0.0 g75566 g36740 g39801
g3209 g30363 g66579 g20586 g54051 g28547 g32262 g49229 g1229 g13675 maker-scaffold05508-augustus-gene-0.26 g744 g69870 g73864 g39108 g35276 g76724 g3415 g55235 g62914 g9802 g66560 g50657 g52486 maker-scaffold01244-augustus-gene-0.40
g71600 g58857 g47658 g42838 g30411 g54102 g64352 g8624 g26025 g26007 maker-scaffold02046-snap-gene-0.31 g23956 snap_masked-scaffold19348-abinit-gene-0.2 g52183 g6439 g44846 g48150 g15177 g73822 g22260 g16264 g68253 g53878 g3224 g70899
g2366 g6292 g8601 g49218 g26992 g39696 g38666 g10942 g39574 g62207 g19623 augustus_masked-scaffold05791-abinit-gene-0.4 g62383 g51972 g70817 g28338 maker-scaffold17527-snap-gene-0.5 g43214 g32913 g31435 g35191 g55682 g73981 g50088 g33104
g5688 g43936 g40304 augustus_masked-scaffold00558-abinit-gene-0.5 maker-scaffold03647-augustus-gene-0.25 g34238 g53070 g77261 g26921 g27397 maker-scaffold15432-snap-gene-0.6 g58163 g48671 g19024 g2015 g55133 g18869 g77084 g23393 g15999 g67531 g55370 g13873 g49827 g70264
g30576 g16056 g42873 g17246 maker-scaffold00907-augustus-gene-0.43 g29789 g58059 g70245 g16201 g7863 augustus_masked-scaffold02414-abinit-gene-0.0 g2655 g3204 maker-scaffold07227-snap-gene-0.23 augustus_masked-scaffold03181-abinit-gene-0.8 g48704 maker-scaffold10942-augustus-gene-0.4 augustus_masked-scaffold00630-abinit-gene-0.3 maker-scaffold00062-snap-gene-0.22 g72216 g4458 g38143 g12673 g5041 g40493
g48750 g20270 g53934 g67872 g47157 g39017 g35267 g78620 g19124 g15667 g43937 g35162 maker-scaffold32859-snap-gene-0.3 g53155 g13968 augustus_masked-scaffold14060-abinit-gene-0.2 g18445 augustus_masked-scaffold10268-abinit-gene-0.1 g4897 maker-scaffold00532-augustus-gene-1.6 augustus_masked-scaffold04358-abinit-gene-0.3 g29091 g18040 g53542 g49991
g28060 g38886 g54430 g50341 g53569 g6627 g172 g55889 g10335 g26574 g49757 g18170 maker-scaffold16606-snap-gene-0.5 g64078 g11534 g53858 g65912 g58814 g24126 augustus_masked-scaffold05400-abinit-gene-0.2 g24084 g35840 g37167 maker-scaffold00657-augustus-gene-0.29 g56764
g56103 g42214 maker-scaffold01295-augustus-gene-0.36 g61174 g66290 g73092 g45096 augustus_masked-scaffold12388-abinit-gene-0.1 g67800 g66809 g59755 g37815 g22689 augustus_masked-scaffold01764-abinit-gene-0.5 g16574 maker-scaffold03870-augustus-gene-0.23 augustus_masked-scaffold01880-abinit-gene-0.5 g33041 maker-scaffold07076-augustus-gene-0.14 g31351 g14234 g19558 g23767 g72368 g58563
g9764 augustus_masked-scaffold03866-abinit-gene-0.5 g42484 g71777 g50952 g14663 g2043 maker-scaffold02115-augustus-gene-0.15 maker-scaffold34370-augustus-gene-0.2 g14479 g4222 g40289 g66787 augustus_masked-scaffold16621-abinit-gene-0.0 g55751 g27163 g50686 augustus_masked-scaffold00044-abinit-gene-1.7 g51359 g7300 g41973 g40600 g3296 g24592 g6686
snap_masked-scaffold06143-abinit-gene-0.12 g66365 g14816 augustus_masked-scaffold03334-abinit-gene-0.8 g33563 g62948 g71108 g59374 g15369 g35237 g26608 g35229 g51515 g4109 g31284 g74476 maker-scaffold08355-snap-gene-0.17 g70629 g12232 maker-scaffold00329-augustus-gene-0.40 g47813 g27095 g18212 g31566 g65062
g40979 g48896 g13022 g78282 maker-scaffold08233-snap-gene-0.12 g7370 g2715 g42040 augustus_masked-scaffold03678-abinit-gene-0.6 g66252 g56840 g8908 g62623 g53054 augustus_masked-scaffold01586-abinit-gene-0.4 g32697 g32334 g19100 maker-scaffold00505-augustus-gene-0.42 g40301 augustus_masked-scaffold05507-abinit-gene-0.2 g23498 g33657 g53919 g48670
g72982 g45473 g9791 g34434 maker-scaffold17047-snap-gene-0.3 g5395 g62822 g54259 g21553 snap_masked-scaffold04484-abinit-gene-0.15 snap_masked-scaffold07480-abinit-gene-0.5 g2515 g75155 g852 snap_masked-scaffold01395-abinit-gene-0.31 g15897 g41566 g59441 g34863 g35850 g8321 g9095 g44702 g66841 g42449
g15337 g44152 g42154 maker-scaffold11421-augustus-gene-0.7 g68659 maker-scaffold01080-snap-gene-0.42 g69600 g50940 g52687 g17425 g64613 g9789 g71802 g18199 g40384 g39610 maker-scaffold01621-snap-gene-0.49 g26805 g47331 g69559 g17963 g25395 g48500 g5323 g15163
g45329 g24104 g60445 g45498 g74766 g27259 g65234 maker-scaffold13143-augustus-gene-0.5 g50015 maker-scaffold01946-snap-gene-0.42 g27382 augustus_masked-scaffold00436-abinit-gene-0.4 g42102 snap_masked-scaffold13288-abinit-gene-0.1 g56315 g34343 g47717 g29414 g18692 g33605 g19639 g74896 g2584 augustus_masked-scaffold17855-abinit-gene-0.0 g18020
g37076 maker-scaffold08105-snap-gene-0.15 g28735 g6076 g69127 maker-scaffold14140-snap-gene-0.8 g59825 g18437 g58845 g36255 g2736 g33981 g46627 g2540 g31925 g24068 g66846 g22859 g13380 g14378 snap_masked-scaffold00858-abinit-gene-0.22 g4031 g4075 g15660 g39404
g36417 g74806 g54831 maker-scaffold19722-augustus-gene-0.7 g52123 g3208 g73403 g424 g77555 g44341 g416 g1883 g63977 g45771 g58350 g58891 g21379 g44108 g15140 g62150 g26095 augustus_masked-scaffold36348-abinit-gene-0.0 g79824 g45435 g60277
g52141 g21934 g13661 g21429 g49876 g67888 g15893 g13539 maker-scaffold27269-snap-gene-0.3 g32207 g11703 g9520 g14400 g15107 g2818 g36099 g66198 g13563 g8194 g40038 g60370 g49737 g40070 g36656 maker-scaffold15291-snap-gene-0.9
g2922 g14523 snap_masked-scaffold07576-abinit-gene-0.5 g76771 g10457 g73465 g21185 g38728 g64924 g3998 g62774 g51015 g35318 augustus_masked-scaffold03901-abinit-gene-0.0 g69984 g48764 g1892 g60923 g72487 maker-scaffold07663-augustus-gene-0.12 g22694 g45170 g55861 g9924 maker-scaffold06932-augustus-gene-0.7
g54205 maker-scaffold05548-snap-gene-0.15 augustus_masked-scaffold06480-abinit-gene-0.2 g21769 g9624 g25155 maker-scaffold05551-augustus-gene-0.12 g15651 g52577 g68862 g45640 g56357 maker-scaffold09889-snap-gene-0.10 g54084 g25165 g25309 maker-scaffold06172-snap-gene-0.17 g54403 g19311 g32362 g4669 augustus_masked-scaffold00763-abinit-gene-0.1 maker-scaffold13741-augustus-gene-0.8 g14062 augustus_masked-scaffold01683-abinit-gene-0.12
g6577 g18879 g59230 g5035 augustus_masked-scaffold04799-abinit-gene-0.1 g52187 g3912 g31762 maker-scaffold00243-snap-gene-1.20 g49458 snap_masked-scaffold16324-abinit-gene-0.3 g166 g53742 g458 g42328 g40487 maker-scaffold05445-snap-gene-0.21 g57585 g65431 g35584 g36405 g1870 g30736 g68529 g37818
g18382 g61729 g17661 g4289 augustus_masked-scaffold37499-abinit-gene-0.0 g22801 g35357 maker-scaffold04359-snap-gene-0.15 g26081 g56014 g3120 g62586 g26104 g25815 g71212 g53079 g5891 g25926 g65967 g56332 g27178 g62074 maker-scaffold06172-augustus-gene-0.15 g25113 g70431
g11482 g46530 g51215 g32878 g50360 maker-scaffold16029-augustus-gene-0.6 g73854 augustus_masked-scaffold24535-abinit-gene-0.0 g34339 g31416 maker-scaffold22799-snap-gene-0.6 g27695 g16371 g49027 g40098 g12556 g5120 g36088 g72375 g18502 g13130 g38938 g9548 g65655 g57710
g40167 g1776 g39587 g74036 maker-scaffold10281-snap-gene-0.9 g24593 maker-scaffold02773-snap-gene-0.34 g8614 g53014 g51527 g69002 g35922 g59723 g48259 g19854 g32884 g17738 g51985 augustus_masked-scaffold03797-abinit-gene-0.0 g18490 g19903 g20083 g66307 g39975 g74387
g31475 g7628 g52117 g59824 g26299 g11412 g25940 g57504 g36167 g48848 g36483 g77780 g63584 g68316 g64608 g54919 g28316 maker-scaffold00371-augustus-gene-1.13 g31678 maker-scaffold01897-snap-gene-0.21 g24232 g38316 g74829 g77816 g52886
g45379 g65013 maker-scaffold01162-augustus-gene-0.26 augustus_masked-scaffold02257-abinit-gene-0.4 g7494 g48210 g50744 maker-scaffold03679-snap-gene-0.21 g49914 g8951 g52710 g32017 g5597 augustus_masked-scaffold00352-abinit-gene-0.10 g7613 g14534 snap_masked-scaffold20436-abinit-gene-0.1 g17587 g17630 g56506 g27849 g13905 g61075 g22484 g47990
g62463 snap_masked-scaffold09800-abinit-gene-0.8 maker-scaffold33578-snap-gene-0.2 maker-scaffold06562-snap-gene-0.24 g31524 maker-scaffold00814-augustus-gene-0.28 g23141 g7850 g25931 g33753 g48801 g40422 g31593 g28651 g35496 maker-scaffold01072-augustus-gene-0.26 g51284 g50736 g17581 g64289 g44513 augustus_masked-scaffold22976-abinit-gene-0.0 g67237 g65654 g30691
g75355 g6903 g42650 g21421 g32133 g33944 g66143 g40900 g57245 augustus_masked-scaffold05752-abinit-gene-0.0 g76549 g18214 g55391 g2400 maker-scaffold11240-snap-gene-0.9 g16891 g30702 g68162 g75550 g34191 maker-scaffold18144-snap-gene-0.3 g22335 g40045 augustus_masked-scaffold10964-abinit-gene-0.0 g26695
g9250 g49607 g5465 g57514 g13056 g1780 g79504 g11356 g590 g31275 augustus_masked-scaffold05912-abinit-gene-0.3 g55709 g32308 g58299 g71734 g38254 g57301 g21201 g64152 g61632 g62723 g12072 augustus_masked-scaffold01347-abinit-gene-0.14 g26649 g21829
g74227 g72687 g52346 g47521 g69037 g38138 g20251 g9775 g77588 g38237 g63436 g41222 g26617 g69364 g60427 augustus_masked-scaffold05671-abinit-gene-0.1 g44372 g74062 g2307 g42822 g55723 g60449 g52853 g58085 g59646
g61974 g45334 g4324 g36716 g25621 g56853 g51617 g63969 g67636 g61949 g16881 g71091 maker-scaffold00105-augustus-gene-0.36 g19649 maker-scaffold00327-augustus-gene-0.38 g5805 g62075 g33630 augustus_masked-scaffold22376-abinit-gene-0.2 g68861 g49221 g67004 maker-scaffold00677-snap-gene-0.38 g52971 augustus_masked-scaffold06303-abinit-gene-0.1
g4414 g55418 g19425 maker-scaffold00054-augustus-gene-0.21 g79917 g8188 maker-scaffold07166-augustus-gene-0.9 g36210 g40812 g4565 g39073 g67079 g1602 g34934 augustus_masked-scaffold12536-abinit-gene-0.3 g29239 g62220 g65302 g55014 g11725 maker-scaffold00021-snap-gene-0.54 augustus_masked-scaffold00644-abinit-gene-0.21 g3553 g58185 g62228
g6448 g9724 snap_masked-scaffold28321-abinit-gene-0.1 g24882 g18708 g72793 g47050 g23089 g22371 maker-scaffold11554-augustus-gene-0.5 g36437 g16253 g48527 maker-scaffold26179-augustus-gene-0.0 g43502 g47949 g63701 maker-scaffold11420-augustus-gene-0.4 g64417 g2658 g61194 augustus_masked-scaffold01010-abinit-gene-0.2 g67701 g69973 g1372
maker-scaffold00644-snap-gene-0.57 g61676 maker-scaffold06553-snap-gene-0.12 g30144 g34504
